Phosphatidylethanolamine biosynthesis in Spinactinospora alkalitolerans

Class: Phospholipid metabolism. Proteins placed by automatic annotation (unreviewed entries).

Sub-pathway: phosphatidylethanolamine from CDP-diacylglycerol
Step 2 of 2: phosphatidylserine decarboxylase (EC 4.1.1.65). Genes: psd (HDA32_001914, A0A852TXN1)
  a 1,2-diacyl-sn-glycero-3-phospho-L-serine + H(+) = a 1,2-diacyl-sn-glycero-3-phosphoethanolamine + CO2 [RHEA:20828]
